Tetrahydrofolate interconversion in Heliorestis convoluta

Class: One-carbon metabolism. Proteins placed by automatic annotation (unreviewed entries).

Member: glycine hydroxymethyltransferase (EC 2.1.2.1). Genes: glyA (FTV88_0944, A0A5Q2N0M3)
  (6R)-5,10-methylene-5,6,7,8-tetrahydrofolate + glycine + H2O = (6S)-5,6,7,8-tetrahydrofolate + L-serine [RHEA:15481]
Member: formate--tetrahydrofolate ligase (EC 6.3.4.3). Genes: fhs (FTV88_2658, A0A5Q2N379)
  (6S)-5,6,7,8-tetrahydrofolate + formate + ATP = (6R)-10-formyltetrahydrofolate + ADP + phosphate [RHEA:20221]
Member: methenyltetrahydrofolate cyclohydrolase (EC 3.5.4.9); methylenetetrahydrofolate dehydrogenase (NADP(+)) (EC 1.5.1.5). Genes: folD (FTV88_3340, A0A5Q2NAB8)
  (6R)-5,10-methenyltetrahydrofolate + H2O = (6R)-10-formyltetrahydrofolate + H(+) [RHEA:23700]
  (6R)-5,10-methylene-5,6,7,8-tetrahydrofolate + NADP(+) = (6R)-5,10-methenyltetrahydrofolate + NADPH [RHEA:22812]
Other members. Genes: mthfr (FTV88_2343, A0A5Q2N2D7)
